AMP biosynthesis via de novo pathway in Porcincola intestinalis

Class: Purine metabolism. Proteins placed by automatic annotation (unreviewed entries).

Sub-pathway: AMP from IMP
Step 1 of 2: adenylosuccinate synthase (EC 6.3.4.4). Genes: purA (FYJ35_00260, A0A6L5X202)
  IMP + L-aspartate + GTP = N(6)-(1,2-dicarboxyethyl)-AMP + GDP + phosphate + 2 H(+) [RHEA:15753]
Step 2 of 2: adenylosuccinate lyase (EC 4.3.2.2). Genes: FYJ35_00265 (A0A6L5X2H9)
  (2S)-2-[5-amino-1-(5-phospho-beta-D-ribosyl)imidazole-4-carboxamido]succinate = 5-amino-1-(5-phospho-beta-D-ribosyl)imidazole-4-carboxamide + fumarate [RHEA:23920]
  N(6)-(1,2-dicarboxyethyl)-AMP = fumarate + AMP [RHEA:16853]
